Pectin degradation in Palleronia marisminoris

Class: Glycan metabolism. Proteins placed by automatic annotation (unreviewed entries).

Sub-pathway: 2-dehydro-3-deoxy-D-gluconate from pectin
Step 4 of 5: 5-dehydro-4-deoxy-D-glucuronate isomerase (EC 5.3.1.17). Genes: kduI (PAM7066_00659, A0A1Y5RPW1)
  5-dehydro-4-deoxy-D-glucuronate = 3-deoxy-D-glycero-2,5-hexodiulosonate [RHEA:23896]
